Pinene, camphor and geraniol degradation - Metapseudomonas lalkuanensis
KEGG pathway plal00907
Organism: Metapseudomonas lalkuanensis (Prokaryotes > Bacteria > other Gammaproteobacteria > Metapseudomonas)
The steps and any description are KEGG's general ones. This genome's genes are matched to them by orthology.
Class: Metabolism > Metabolism of terpenoids and polyketides

## Reactions
Geranoyl-CoA => 3-(4-Methylpent-3-en-1-yl)pent-2-enedioyl-CoA. ATP + Geranoyl-CoA + HCO3- <=> ADP + Orthophosphate + 3-(4-Methylpent-3-en-1-yl)pent-2-enedioyl-CoA (R03494, EC 6.4.1.5). Catalysed by geranyl-CoA carboxylase alpha subunit: FXN65_18470; geranyl-CoA carboxylase beta subunit: FXN65_18455.
3-(4-Methylpent-3-en-1-yl)pent-2-enedioyl-CoA => 3-Hydroxy-3-(4-methylpent-3-en-1-yl)glutaryl-CoA. 3-Hydroxy-3-(4-methylpent-3-en-1-yl)glutaryl-CoA <=> 3-(4-Methylpent-3-en-1-yl)pent-2-enedioyl-CoA + H2O (R03493, EC 4.2.1.57). Catalysed by isohexenylglutaconyl-CoA hydratase: FXN65_18465.
3-Hydroxy-3-(4-methylpent-3-en-1-yl)glutaryl-CoA => 7-Methyl-3-oxo-6-octenoyl-CoA. 3-Hydroxy-3-(4-methylpent-3-en-1-yl)glutaryl-CoA <=> 7-Methyl-3-oxo-6-octenoyl-CoA + Acetate (R08090, EC 4.1.3.4). Catalysed by hydroxymethylglutaryl-CoA lyase: FXN65_10980.
7-Methyl-3-oxo-6-octenoyl-CoA => 5-Methylhex-4-enoyl-CoA. 7-Methyl-3-oxo-6-octenoyl-CoA + CoA <=> 5-Methylhex-4-enoyl-CoA + Acetyl-CoA (R08091, EC 2.3.1.16). Catalysed by acetyl-CoA acyltransferase: FXN65_06215, FXN65_06340, FXN65_06395, fadA (FXN65_09815), FXN65_12695, FXN65_13165, FXN65_18860.
(2E)-5-Methylhexa-2,4-dienoyl-CoA => 3-Hydroxy-5-methylhex-4-enoyl-CoA. (2E)-5-Methylhexa-2,4-dienoyl-CoA + H2O <=> 3-Hydroxy-5-methylhex-4-enoyl-CoA (R08093, EC 4.2.1.17). Catalysed by enoyl-CoA hydratase: FXN65_11715, FXN65_11840, FXN65_16310; 3-hydroxyacyl-CoA dehydrogenase / enoyl-CoA hydratase / 3-hydroxybutyryl-CoA epimerase: FXN65_17080; 3-hydroxyacyl-CoA dehydrogenase / enoyl-CoA hydratase / 3-hydroxybutyryl-CoA epimerase / enoyl-CoA isomerase: fadB (FXN65_09810).
3-Hydroxy-5-methylhex-4-enoyl-CoA => 5-Methyl-3-oxo-4-hexenoyl-CoA. 3-Hydroxy-5-methylhex-4-enoyl-CoA + NAD+ <=> 5-Methyl-3-oxo-4-hexenoyl-CoA + NADH + H+ (R08094, EC 1.1.1.35). Catalysed by 3-hydroxyacyl-CoA dehydrogenase / enoyl-CoA hydratase / 3-hydroxybutyryl-CoA epimerase: FXN65_17080; 3-hydroxyacyl-CoA dehydrogenase / enoyl-CoA hydratase / 3-hydroxybutyryl-CoA epimerase / enoyl-CoA isomerase: fadB.
5-Methyl-3-oxo-4-hexenoyl-CoA => 3-Methylcrotonyl-CoA. 5-Methyl-3-oxo-4-hexenoyl-CoA + CoA <=> 3-Methylcrotonyl-CoA + Acetyl-CoA (R08095, EC 2.3.1.16). Catalysed by acetyl-CoA acyltransferase: FXN65_06215, FXN65_06340, FXN65_06395, fadA, FXN65_12695, FXN65_13165, FXN65_18860.
cis-2-Methyl-5-isopropylhexa-2,5-dienoyl-CoA => 3-Hydroxy-2,6-dimethyl-5-methylene-heptanoyl-CoA. cis-2-Methyl-5-isopropylhexa-2,5-dienoyl-CoA + H2O <=> 3-Hydroxy-2,6-dimethyl-5-methylene-heptanoyl-CoA (R06411, EC 4.2.1.17). Catalysed by enoyl-CoA hydratase: FXN65_11715, FXN65_11840, FXN65_16310; 3-hydroxyacyl-CoA dehydrogenase / enoyl-CoA hydratase / 3-hydroxybutyryl-CoA epimerase: FXN65_17080; 3-hydroxyacyl-CoA dehydrogenase / enoyl-CoA hydratase / 3-hydroxybutyryl-CoA epimerase / enoyl-CoA isomerase: fadB.
trans-2-Methyl-5-isopropylhexa-2,5-dienoyl-CoA => 3-Hydroxy-2,6-dimethyl-5-methylene-heptanoyl-CoA. trans-2-Methyl-5-isopropylhexa-2,5-dienoyl-CoA + H2O <=> 3-Hydroxy-2,6-dimethyl-5-methylene-heptanoyl-CoA (R06412, EC 4.2.1.17). Catalysed by enoyl-CoA hydratase: FXN65_11715, FXN65_11840, FXN65_16310; 3-hydroxyacyl-CoA dehydrogenase / enoyl-CoA hydratase / 3-hydroxybutyryl-CoA epimerase: FXN65_17080; 3-hydroxyacyl-CoA dehydrogenase / enoyl-CoA hydratase / 3-hydroxybutyryl-CoA epimerase / enoyl-CoA isomerase: fadB.
Links (R)-(+)-Citronellal and Citronellate. (R)-(+)-Citronellal + NAD+ + H2O <=> Citronellate + NADH + H+ (R08087, EC 1.2.1.-). Catalysed by citronellol/citronellal dehydrogenase: FXN65_18450; citronellol/citronellal dehydrogenase: FXN65_18475.
Citronellate => Citronellyl-CoA. Citronellate + CoA + ATP <=> Citronellyl-CoA + AMP + Diphosphate (R08088, EC 6.2.1.-). Catalysed by citronellyl-CoA synthetase: FXN65_18480.
Citronellyl-CoA => Geranoyl-CoA. Citronellyl-CoA + Acceptor <=> Geranoyl-CoA + Reduced acceptor (R08089, EC 1.3.99.-). Catalysed by citronellyl-CoA dehydrogenase: FXN65_18460.
Links (S)-(-)-Citronellal and Citronellate. (S)-(-)-Citronellal + NAD+ + H2O <=> Citronellate + NADH + H+ (R08096, EC 1.2.1.-). Catalysed by citronellol/citronellal dehydrogenase: FXN65_18450; citronellol/citronellal dehydrogenase: FXN65_18475.
Links beta-Citronellol and (R)-(+)-Citronellal. beta-Citronellol + NAD+ <=> (R)-(+)-Citronellal + NADH + H+ (R10125, EC 1.1.1.-). Catalysed by citronellol/citronellal dehydrogenase: FXN65_18450; citronellol/citronellal dehydrogenase: FXN65_18475.
Links (-)-Citronellol and (S)-(-)-Citronellal. (-)-Citronellol + NAD+ <=> (S)-(-)-Citronellal + NADH + H+ (R10126, EC 1.1.1.-). Catalysed by citronellol/citronellal dehydrogenase: FXN65_18450; citronellol/citronellal dehydrogenase: FXN65_18475.
